FoF1-type ATP synthase in Myroides profundi D25

Genome GCF_000833025.1 (Bacteroidota); 8 of 12 orthologous groups present.

- AtpA, FoF1-type ATP synthase, alpha subunit (COG0056; EC 7.1.2.2): MPR_RS00470 (WP_041888299.1, 524 aa)
  ATP + H2O + 4 H(+)(in) = ADP + phosphate + 5 H(+)(out)
- AtpD, FoF1-type ATP synthase, beta subunit (COG0055; EC 7.1.2.2): MPR_RS00720 (WP_006257781.1, 503 aa)
  ATP + H2O + 4 H(+)(in) = ADP + phosphate + 5 H(+)(out)
- AtpG, FoF1-type ATP synthase, gamma subunit (COG0224; EC 7.1.2.2): MPR_RS00475 (WP_041888301.1, 286 aa)
  ATP + H2O + 4 H(+)(in) = ADP + phosphate + 5 H(+)(out)
- AtpH, FoF1-type ATP synthase, delta subunit (COG0712; EC 7.1.2.2): MPR_RS00465 (WP_016649962.1, 178 aa)
  ATP + H2O + 4 H(+)(in) = ADP + phosphate + 5 H(+)(out)
- AtpC, FoF1-type ATP synthase, epsilon subunit (COG0355; EC 7.1.2.2): MPR_RS00725 (WP_006257780.1, 93 aa)
  ATP + H2O + 4 H(+)(in) = ADP + phosphate + 5 H(+)(out)
- AtpB, FoF1-type ATP synthase, membrane subunit a (COG0356; EC 7.1.2.2): MPR_RS00450 (WP_006262511.1, 392 aa)
  ATP + H2O + 4 H(+)(in) = ADP + phosphate + 5 H(+)(out)
- AtpF, FoF1-type ATP synthase, membrane subunit b or b' (COG0711; EC 7.1.2.2): MPR_RS00460 (WP_006257836.1, 166 aa)
  ATP + H2O + 4 H(+)(in) = ADP + phosphate + 5 H(+)(out)
- AtpE, FoF1-type ATP synthase, membrane subunit c/Archaeal/vacuolar-type H+-ATPase, subunit K (COG0636; EC 7.1.2.2): MPR_RS00455 (WP_006257837.1, 64 aa)
  ATP + H2O + 4 H(+)(in) = ADP + phosphate + 5 H(+)(out)
Not found in this genome: AtpI (COG3312), AtpZ (COG5336), Atp1 (COG5756), AtpR (COG5757)
